A KEGG organism pathway
Organism: Vigna umbellata (ricebean) (Eukaryotes > Plants > Eudicots > Pea family)
The steps and any description are KEGG's general ones. This genome's genes are matched to them by orthology.
Only part of this genome's gene assignments is listed here.

Reactions:
* Phosphatidylcholine <=> Arachidonate. Phosphatidylcholine + H2O <=> 1-Acyl-sn-glycero-3-phosphocholine + Arachidonate (R01317, EC 3.1.1.4). Catalysed by secretory phospholipase A2: PLA2-ALPHA (148199930); TAG lipase / steryl ester hydrolase / phospholipase A2 / LPA acyltransferase: 124835292, 124839678.
* Prostaglandin H2 <=> Prostaglandin E2 (R02265, EC 5.3.99.3). Catalysed by microsomal prostaglandin-E synthase 2: 124839080, 124846363.
* Prostaglandin E2 => Prostaglandin F2alpha. Prostaglandin F2alpha + NADP+ <=> Prostaglandin E2 + NADPH + H+ (R02581, EC 1.1.1.184, 1.1.1.189). Catalysed by carbonyl reductase 1: 124827144, 124841266, 124841634.
* Leukotriene A4 => Leukotriene B4. Leukotriene A4 + H2O <=> Leukotriene B4 (R03057, EC 3.3.2.6). Catalysed by leukotriene-A4 hydrolase: LOC124819663 (124819663), LOC124819665 (124819665).
* Leukotriene C4 => Leukotriene D4. Leukotriene C4 + H2O <=> Leukotriene D4 + L-Glutamate (R09875, EC 3.4.19.14). Catalysed by gamma-glutamyltranspeptidase / glutathione hydrolase / leukotriene-C4 hydrolase: 124824873, GGT4 (124832668).

Name of this pathway: Arachidonic acid metabolism - Vigna umbellata (ricebean)
KEGG pathway vum00590
Class: Metabolism > Lipid metabolism
